Oryza sativa japonica Nipponbare: transport reactions

Source: RiceCyc

Reactions:
- Ca2+ [cytosol] + H2O + ATP <=> Ca2+ [Golgi lumen] + phosphate + ADP (EC 3.6.3.8; 3.6.3.8-RXN)
   enzyme: calcium-transporting ATPase, encoded by LOC_Os01g71240.1 (LOC_OS01G71240.1), LOC_Os05g41580.1 (LOC_OS05G41580.1), LOC_Os04g51610.1 (LOC_OS04G51610.1), LOC_Os03g10640.1 (LOC_OS03G10640.1), LOC_Os03g17310.1 (LOC_OS03G17310.1), LOC_Os03g42020.1 (LOC_OS03G42020.1), LOC_Os03g52090.1 (LOC_OS03G52090.1), LOC_Os02g08010.1 (LOC_OS02G08010.1), LOC_Os05g02940.1 (LOC_OS05G02940.1), LOC_Os03g08070.1 (LOC_OS03G08070.1), LOC_Os12g04220.1 (LOC_OS12G04220.1), LOC_Os12g39660.1 (LOC_OS12G39660.1), LOC_Os11g04460.1 (LOC_OS11G04460.1)
   enzyme: calcium-transporting ATPase 9, plasma membrane-type, putative, expressed, encoded by LOC_Os08g40530.1 (LOC_OS08G40530.1)
   enzyme: unnamed (annotated "PROTEIN-KINASE-RXN"), encoded by LOC_Os10g28240.1 (LOC_OS10G28240.1)
- H+ [CYTOSOL] + H2O [CYTOSOL] + ATP [CYTOSOL] <=> H+ [EXTRACELLULAR-SPACE] + phosphate [CYTOSOL] + ADP [CYTOSOL] (EC 3.6.3.6; 3.6.3.6-RXN)
   enzyme: plasma membrane ATPase 1, putative, expressed, encoded by LOC_Os07g09340.1 (LOC_OS07G09340.1), LOC_Os03g48310.1 (LOC_OS03G48310.1), LOC_Os12g44150.1 (LOC_OS12G44150.1)
   enzyme: vacuolar ATP synthase subunit B isoform 1, putative, expressed, encoded by LOC_Os06g37180.1 (LOC_OS06G37180.1), LOC_Os01g51380.1 (LOC_OS01G51380.1)
   enzyme: ATP synthase beta chain, putative, encoded by LOC_Os06g39740.1 (LOC_OS06G39740.1), LOC_Os05g35320.1 (LOC_OS05G35320.1), LOC_Os12g10570.1 (LOC_OS12G10570.1)
   enzyme: ATPase 7, plasma membrane-type, putative, expressed, encoded by LOC_Os05g25550.1 (LOC_OS05G25550.1)
   enzyme: hydrogen-exporting ATPase, phosphorylative mechanism, encoded by LOC_Os01g49190.1 (LOC_OS01G49190.1), LOC_Os05g47980.1 (LOC_OS05G47980.1)
   enzyme: plasma membrane ATPase, putative, expressed, encoded by LOC_Os04g56160.1 (LOC_OS04G56160.1)
   enzyme: ATP binding, encoded by LOC_Osp1g00410.1 (LOC_OSP1G00410.1)
   enzyme: ATP synthase beta chain, putative, expressed, encoded by LOC_Os10g21270.1 (LOC_OS10G21270.1)
- Cu2+ [cytosol] + H2O + ATP <=> Cu2+ [extracellular space] + phosphate + ADP (EC 3.6.3.4; 3.6.3.4-RXN)
   enzyme: ATPase, coupled to transmembrane movement of ions, phosphorylative mechanism, encoded by LOC_Os08g37950.1 (LOC_OS08G37950.1)
   enzyme: metal ion binding protein, putative, expressed, encoded by LOC_Os01g41200.1 (LOC_OS01G41200.1), LOC_Os01g52160.1 (LOC_OS01G52160.1)
   enzyme: copper-exporting ATPase, encoded by LOC_Os06g45500.1 (LOC_OS06G45500.1), LOC_Os04g46940.1 (LOC_OS04G46940.1), LOC_Os02g07630.1 (LOC_OS02G07630.1), LOC_Os08g17870.1 (LOC_OS08G17870.1), LOC_Os06g47550.1 (LOC_OS06G47550.1), LOC_Os06g04500.1 (LOC_OS06G04500.1), LOC_Os04g48940.1 (LOC_OS04G48940.1), LOC_Os02g45690.1 (LOC_OS02G45690.1)
   enzyme: potassium-transporting ATPase, encoded by LOC_Os03g08070.1 (LOC_OS03G08070.1)
   enzyme: copper-transporting ATPase 3, putative, expressed, encoded by LOC_Os02g10290.1 (LOC_OS02G10290.1)
- a polyamine [out] + H2O + ATP <=> a polyamine [in] + phosphate + ADP (EC 3.6.3.31; 3.6.3.31-RXN)
   enzyme: polyamine-transporting ATPase, encoded by LOC_Os12g32814.1 (LOC_OS12G32814.1)
- Mg2+ [extracellular space] + H2O + ATP <=> Mg2+ [cytosol] + phosphate + ADP (EC 3.6.3.2; 3.6.3.2-RXN)
   enzyme: magnesium-importing ATPase, encoded by LOC_Os03g08070.1 (LOC_OS03G08070.1)
- H+ [IN] + H2O + ATP <=> H+ [OUT] + phosphate + ADP (EC 3.6.3.14; 3.6.3.14-RXN)
   enzyme: expressed protein, encoded by LOC_Os10g32470.1 (LOC_OS10G32470.1), LOC_Os09g04160.1 (LOC_OS09G04160.1), LOC_Os06g12876.1 (LOC_OS06G12876.1), LOC_Os04g02670.1 (LOC_OS04G02670.1), LOC_Os04g35750.1 (LOC_OS04G35750.1), LOC_Os12g02130.1 (LOC_OS12G02130.1), LOC_Os12g07140.1 (LOC_OS12G07140.1), LOC_Os11g02190.1 (LOC_OS11G02190.1)
   enzyme: ATP synthase alpha chain, putative, encoded by LOC_Os10g38270.1 (LOC_OS10G38270.1), LOC_Os03g48471.1 (LOC_OS03G48471.1), LOC_Os10g21240.1 (LOC_OS10G21240.1)
   enzyme: chloroplast ATP synthase a chain precursor, putative, expressed, encoded by LOC_Os10g38292.1 (LOC_OS10G38292.1)
   enzyme: phosphoglycolate phosphatase, encoded by LOC_Os10g41930.1 (LOC_OS10G41930.1), LOC_Os09g24230.1 (LOC_OS09G24230.1)
   enzyme: ATP synthase alpha chain, putative, expressed, encoded by LOC_Os09g08880.1 (LOC_OS09G08880.1), LOC_Os04g16740.1 (LOC_OS04G16740.1)
   enzyme: hydrogen-exporting ATPase, phosphorylative mechanism, encoded by LOC_Os09g08910.1 (LOC_OS09G08910.1), LOC_Os06g45120.1 (LOC_OS06G45120.1), LOC_Os01g49190.1 (LOC_OS01G49190.1), LOC_Os05g47980.1 (LOC_OS05G47980.1), LOC_Os02g07870.1 (LOC_OS02G07870.1), LOC_Osm1g00430.1 (LOC_OSM1G00430.1), LOC_Osm1g00580.1 (LOC_OSM1G00580.1), LOC_Os12g34110.1 (LOC_OS12G34110.1)
   enzyme: senescence-induced receptor-like serine/threonine-protein kinase precursor, putative, encoded by LOC_Os09g17880.1 (LOC_OS09G17880.1)
   enzyme: unnamed (annotated "ATP biosynthetic process"), encoded by LOC_Os08g15170.1 (LOC_OS08G15170.1), LOC_Os06g43850.1 (LOC_OS06G43850.1)
   enzyme: peptidyl-prolyl cis-trans isomerase G, putative, expressed, encoded by LOC_Os07g08190.1 (LOC_OS07G08190.1)
   enzyme: proton transport, encoded by LOC_Os07g31300.1 (LOC_OS07G31300.1)
   enzyme: autophagy, encoded by LOC_Os07g32800.1 (LOC_OS07G32800.1)
   enzyme: ATP synthase gamma chain, chloroplast precursor, putative, expressed, encoded by LOC_Os07g32880.1 (LOC_OS07G32880.1)
   enzyme: vacuolar ATPase subunit H protein, putative, expressed, encoded by LOC_Os07g36470.1 (LOC_OS07G36470.1)
   enzyme: vacuolar ATP synthase subunit d, putative, expressed, encoded by LOC_Os01g40470.1 (LOC_OS01G40470.1)
   enzyme: hydrogen-transporting ATP synthase, rotational mechanism, putative, expressed, encoded by LOC_Os01g41610.1 (LOC_OS01G41610.1), LOC_Os05g45740.1 (LOC_OS05G45740.1)
   enzyme: ATPase, encoded by LOC_Os01g42430.1 (LOC_OS01G42430.1)
   enzyme: ATP synthase F1, epsilon subunit family protein, encoded by LOC_Os06g02980.1 (LOC_OS06G02980.1)
   enzyme: retrotransposon protein, putative, unclassified, encoded by LOC_Os06g25980.1 (LOC_OS06G25980.1), LOC_Os05g12360.1 (LOC_OS05G12360.1), LOC_Os12g08580.1 (LOC_OS12G08580.1), LOC_Os12g34670.1 (LOC_OS12G34670.1), LOC_Os11g17130.1 (LOC_OS11G17130.1)
   enzyme: vacuolar ATP synthase subunit B isoform 1, putative, expressed, encoded by LOC_Os06g37180.1 (LOC_OS06G37180.1), LOC_Os01g51380.1 (LOC_OS01G51380.1)
   enzyme: ATP synthase beta chain, putative, encoded by LOC_Os06g39740.1 (LOC_OS06G39740.1), LOC_Os05g35320.1 (LOC_OS05G35320.1), LOC_Os03g55874.1 (LOC_OS03G55874.1), LOC_Os12g10570.1 (LOC_OS12G10570.1)
   enzyme: charged multivesicular body protein 1b, putative, expressed, encoded by LOC_Os06g43590.1 (LOC_OS06G43590.1)
   enzyme: vacuolar ATP synthase subunit E, putative, expressed, encoded by LOC_Os01g46980.1 (LOC_OS01G46980.1), LOC_Os05g40230.1 (LOC_OS05G40230.1), LOC_Os01g12260.1 (LOC_OS01G12260.1)
   enzyme: hydrogen-transporting ATPase, rotational mechanism, encoded by LOC_Os05g01560.1 (LOC_OS05G01560.1), LOC_Os01g73130.1 (LOC_OS01G73130.1), LOC_Os02g34510.1 (LOC_OS02G34510.1), LOC_Os11g06890.1 (LOC_OS11G06890.1)
   enzyme: stress-related protein, putative, expressed, encoded by LOC_Os05g05940.1 (LOC_OS05G05940.1)
   enzyme: vacuolar ATP synthase subunit F, putative, expressed, encoded by LOC_Os04g05080.1 (LOC_OS04G05080.1), LOC_Os02g57854.1 (LOC_OS02G57854.1)
   enzyme: hydrogen-transporting ATP synthase, rotational mechanism, putative, encoded by LOC_Os01g52200.1 (LOC_OS01G52200.1)
   enzyme: DNA binding protein, putative, expressed, encoded by LOC_Os04g34720.1 (LOC_OS04G34720.1)
   enzyme: steroid nuclear receptor, ligand-binding, putative, expressed, encoded by LOC_Os04g37670.1 (LOC_OS04G37670.1)
   enzyme: coproporphyrinogen oxidase, encoded by LOC_Os04g40840.1 (LOC_OS04G40840.1)
   enzyme: vacuolar ATP synthase subunit D 1, putative, expressed, encoded by LOC_Os04g55040.1 (LOC_OS04G55040.1)
   enzyme: mal d 1-associated protein, putative, expressed, encoded by LOC_Os01g56470.1 (LOC_OS01G56470.1)
   enzyme: hydrolase, hydrolyzing O-glycosyl compounds, encoded by LOC_Os03g10440.1 (LOC_OS03G10440.1)
   enzyme: ATP synthase epsilon chain, putative, expressed, encoded by LOC_Os01g58000.1 (LOC_OS01G58000.1)
   enzyme: rhomboid family protein, expressed, encoded by LOC_Os03g44830.1 (LOC_OS03G44830.1)
   enzyme: ATP synthase F1, delta subunit family protein, expressed, encoded by LOC_Os03g52660.1 (LOC_OS03G52660.1)
   enzyme: cyclin, N-terminal domain containing protein, encoded by LOC_Os02g39470.1 (LOC_OS02G39470.1)
   enzyme: ATP synthase, A subunit family protein, encoded by LOC_Os12g23610.1 (LOC_OS12G23610.1)
   enzyme: ATP synthase delta chain, chloroplast precursor, putative, expressed, encoded by LOC_Os02g51470.1 (LOC_OS02G51470.1)
   enzyme: unnamed (annotated "PROTEIN-KINASE-RXN"), encoded by LOC_Os02g57420.1 (LOC_OS02G57420.1)
   enzyme: transcriptional corepressor LEUNIG, putative, expressed, encoded by LOC_Os01g08190.1 (LOC_OS01G08190.1)
   enzyme: transmembrane protein 19, putative, expressed, encoded by LOC_Os01g08290.1 (LOC_OS01G08290.1)
   enzyme: ATP synthase alpha chain, mitochondrial, putative, encoded by LOC_Os01g08350.1 (LOC_OS01G08350.1), LOC_Os12g23630.1 (LOC_OS12G23630.1)
   enzyme: myb, putative, expressed, encoded by LOC_Os01g12860.1 (LOC_OS01G12860.1)
   enzyme: hydrogen transport, encoded by LOC_Osp1g00280.1 (LOC_OSP1G00280.1), LOC_Osp1g00300.1 (LOC_OSP1G00300.1), LOC_Osm1g00370.1 (LOC_OSM1G00370.1), LOC_Os10g17280.1 (LOC_OS10G17280.1)
   enzyme: hydrolase activity, acting on acid anhydrides, catalyzing transmembrane movement of substances, encoded by LOC_Osp1g00290.1 (LOC_OSP1G00290.1)
   enzyme: ATP binding, encoded by LOC_Osp1g00310.1 (LOC_OSP1G00310.1), LOC_Osp1g00410.1 (LOC_OSP1G00410.1)
   enzyme: electron carrier activity, encoded by LOC_Osp1g00400.1 (LOC_OSP1G00400.1)
   enzyme: transposon protein, putative, Mutator sub-class, encoded by LOC_Os12g06040.1 (LOC_OS12G06040.1)
   enzyme: mitochondrial 22 kDa protein, putative, expressed, encoded by LOC_Os12g14930.1 (LOC_OS12G14930.1)
   enzyme: ATP synthase epsilon chain, putative, encoded by LOC_Os12g19430.1 (LOC_OS12G19430.1)
   enzyme: ATP binding protein, putative, expressed, encoded by LOC_Os12g44170.1 (LOC_OS12G44170.1)
   enzyme: retrotransposon protein, putative, Ty3-gypsy subclass, encoded by LOC_Os10g20960.1 (LOC_OS10G20960.1)
   enzyme: ATP synthase C chain, putative, encoded by LOC_Os10g21230.1 (LOC_OS10G21230.1)
   enzyme: ATP synthase beta chain, putative, expressed, encoded by LOC_Os10g21270.1 (LOC_OS10G21270.1)
